# Toll-like receptor signaling pathway - Populus trichocarpa (black cottonwood)
KEGG pathway pop04620
Organism: Populus trichocarpa (black cottonwood) (Eukaryotes > Plants > Eudicots > Willow family)
Projected from a reference pathway through KEGG orthologs, so not all of it need apply to this organism.
Class: Organismal Systems > Immune system

Genes
  18107672: mitogen-activated protein kinase kinase 6 [K04368; EC 2.7.12.2]
  18099162: rac-like GTP-binding protein RHO1 [K04392]
  18101047: rac-like GTP-binding protein RHO1 isoform X2 [K04392]
  18103099: rac-like GTP-binding protein RAC13 [K04392]
  18103773: rac-like GTP-binding protein ARAC8 [K04392]
  18104560: rac-like GTP-binding protein RAC2 isoform X1 [K04392]
  18105098: rac-like GTP-binding protein RAC2 [K04392]
  7453646: rac-like GTP-binding protein 5 [K04392]
  7458775: rac-like GTP-binding protein ARAC7 [K04392]
  7467468: rac-like GTP-binding protein RAC2 [K04392]
  7472117: rac-like GTP-binding protein 5 [K04392]
  7475516: rac-like GTP-binding protein ARAC8 isoform X2 [K04392]
  7485604: rac-like GTP-binding protein ARAC1 [K04392]
  7490633: rac-like GTP-binding protein ARAC5 [K04392]
  7455969: putative BPI/LBP family protein At1g04970 [K05399]
  7487517: putative BPI/LBP family protein At1g04970 [K05399]
